Organism: Hymenobacter wooponensis. Proteins placed by automatic annotation (unreviewed entries).

Sub-pathway: protoheme from protoporphyrin-IX
Step 1 of 1: protoporphyrin ferrochelatase (EC 4.98.1.1); coproporphyrin ferrochelatase (EC 4.99.1.9). Genes: hemH (EU557_19495, A0A4Z0MFZ9)
  heme b + 2 H(+) = protoporphyrin IX + Fe(2+) [RHEA:22584]
  Fe-coproporphyrin III + 2 H(+) = coproporphyrin III + Fe(2+) [RHEA:49572]

Not placed at a step:
Member: coproporphyrinogen III oxidase (coproporphyrin-forming) (EC 1.3.3.15). Genes: hemG (EU557_17110, A0A4Z0MKT6)
  coproporphyrinogen III + 3 O2 = coproporphyrin III + 3 H2O2 [RHEA:43436]

Pathway: protoheme biosynthesis (porphyrin-containing compound metabolism) in Hymenobacter wooponensis.
